A KEGG organism pathway
Organism: Permianibacter aggregans (Prokaryotes > Bacteria > other Gammaproteobacteria > Permianibacter)
Genes are placed on KEGG's reference pathway by orthology. The organism may not use every step.

[Reaction sequence 1]
(1) Acetyl-CoA + Oxaloacetate <=> Citrate. Citrate + CoA <=> Acetyl-CoA + H2O + Oxaloacetate (R00351, EC 2.3.3.1, 2.3.3.5). Catalysed by citrate synthase: E2H98_01635; 2-methylcitrate synthase: prpC (E2H98_00515).
(2) Citrate <=> Isocitrate. Citrate <=> cis-Aconitate + H2O (R01325, EC 4.2.1.3). Catalysed by aconitate hydratase A / 2-methylisocitrate dehydratase: acnA (E2H98_00615). Then: Isocitrate <=> cis-Aconitate + H2O (R01900, EC 4.2.1.3). Catalysed by aconitate hydratase A / 2-methylisocitrate dehydratase: acnA. Alternatively: Citrate <=> Isocitrate (R01324, EC 4.2.1.3). Catalysed by aconitate hydratase A / 2-methylisocitrate dehydratase: acnA.
(3) Isocitrate => 2-Oxoglutarate. Isocitrate + NADP+ <=> Oxalosuccinate + NADPH + H+ (R01899, EC 1.1.1.42). Catalysed by isocitrate dehydrogenase: E2H98_01980. Then: Oxalosuccinate <=> 2-Oxoglutarate + CO2 (R00268, EC 1.1.1.42). Catalysed by isocitrate dehydrogenase: E2H98_01980. Alternatively: Isocitrate + NADP+ <=> 2-Oxoglutarate + CO2 + NADPH + H+ (R00267, EC 1.1.1.42). Catalysed by isocitrate dehydrogenase: E2H98_01980.
(4) 2-Oxoglutarate + Enzyme N6-(lipoyl)lysine => [Dihydrolipoyllysine-residue succinyltransferase] S-succinyldihydrolipoyllysine. 2-Oxoglutarate + Thiamin diphosphate <=> 3-Carboxy-1-hydroxypropyl-ThPP + CO2 (R00621, EC 1.2.4.2). Catalysed by 2-oxoglutarate dehydrogenase E1 component: E2H98_01610. Then: 3-Carboxy-1-hydroxypropyl-ThPP + Enzyme N6-(lipoyl)lysine <=> [Dihydrolipoyllysine-residue succinyltransferase] S-succinyldihydrolipoyllysine + Thiamin diphosphate (R03316, EC 1.2.4.2). Catalysed by 2-oxoglutarate dehydrogenase E1 component: E2H98_01610. Alternatively: 2-Oxoglutarate + Enzyme N6-(lipoyl)lysine <=> [Dihydrolipoyllysine-residue succinyltransferase] S-succinyldihydrolipoyllysine + CO2 (R01700, EC 1.2.4.2). Catalysed by 2-oxoglutarate dehydrogenase E1 component: E2H98_01610.
(5) [Dihydrolipoyllysine-residue succinyltransferase] S-succinyldihydrolipoyllysine <=> Succinyl-CoA + Enzyme N6-(dihydrolipoyl)lysine. Succinyl-CoA + Enzyme N6-(dihydrolipoyl)lysine <=> CoA + [Dihydrolipoyllysine-residue succinyltransferase] S-succinyldihydrolipoyllysine (R02570, EC 2.3.1.61). Catalysed by 2-oxoglutarate dehydrogenase E2 component (dihydrolipoamide succinyltransferase): odhB (E2H98_01605).
(6) Enzyme N6-(dihydrolipoyl)lysine <=> Enzyme N6-(lipoyl)lysine. Enzyme N6-(dihydrolipoyl)lysine + NAD+ <=> Enzyme N6-(lipoyl)lysine + NADH + H+ (R07618, EC 1.8.1.4). Catalysed by dihydrolipoyl dehydrogenase: lpdA (E2H98_04720).
* Alternative to steps 4-5: 2-Oxoglutarate <=> Succinyl-CoA. 2 Reduced ferredoxin + Succinyl-CoA + CO2 + 2 H+ <=> 2 Oxidized ferredoxin + 2-Oxoglutarate + CoA (R01197, EC 1.2.7.11, 1.2.7.3). Catalysed by 2-oxoglutarate/2-oxoacid ferredoxin oxidoreductase subunit alpha: E2H98_16910; 2-oxoglutarate/2-oxoacid ferredoxin oxidoreductase subunit beta: E2H98_16915.
(7) Succinyl-CoA <=> Succinate. ATP + Succinate + CoA <=> ADP + Orthophosphate + Succinyl-CoA (R00405, EC 6.2.1.5). Catalysed by succinyl-CoA synthetase alpha subunit: sucD (E2H98_01595); succinyl-CoA synthetase beta subunit: sucC (E2H98_01600).
(8) Succinate <=> Fumarate. Quinone + Succinate <=> Hydroquinone + Fumarate (R02164, EC 1.3.5.1). Catalysed by succinate dehydrogenase flavoprotein subunit: sdhA (E2H98_01620); succinate dehydrogenase iron-sulfur subunit: E2H98_01615; succinate dehydrogenase cytochrome b subunit: sdhC (E2H98_01630); succinate dehydrogenase membrane anchor subunit: sdhD (E2H98_01625).
(9) Fumarate <=> (S)-Malate. (S)-Malate <=> Fumarate + H2O (R01082, EC 4.2.1.2). Catalysed by fumarate hydratase, class I: E2H98_00525; fumarate hydratase, class II: fumC (E2H98_05195).
(10) (S)-Malate <=> Oxaloacetate. (S)-Malate + NAD+ <=> Oxaloacetate + NADH + H+ (R00342, EC 1.1.1.37). Catalysed by malate dehydrogenase: E2H98_06945.

[Reaction sequence 2]
(1) Pyruvate + Thiamin diphosphate => 2-(alpha-Hydroxyethyl)thiamine diphosphate. Pyruvate + Thiamin diphosphate <=> 2-(alpha-Hydroxyethyl)thiamine diphosphate + CO2 (R00014, EC 1.2.4.1). Catalysed by pyruvate dehydrogenase E1 component: aceE (E2H98_04730).
(2) 2-(alpha-Hydroxyethyl)thiamine diphosphate + Enzyme N6-(lipoyl)lysine <=> [Dihydrolipoyllysine-residue acetyltransferase] S-acetyldihydrolipoyllysine + Thiamin diphosphate (R03270, EC 1.2.4.1). Catalysed by pyruvate dehydrogenase E1 component: aceE.
(3) [Dihydrolipoyllysine-residue acetyltransferase] S-acetyldihydrolipoyllysine <=> Acetyl-CoA + Enzyme N6-(dihydrolipoyl)lysine. Acetyl-CoA + Enzyme N6-(dihydrolipoyl)lysine <=> CoA + [Dihydrolipoyllysine-residue acetyltransferase] S-acetyldihydrolipoyllysine (R02569, EC 2.3.1.12). Catalysed by pyruvate dehydrogenase E2 component (dihydrolipoyllysine-residue acetyltransferase): aceF (E2H98_04725).
* Alternative to steps 1-3: Pyruvate => Acetyl-CoA. Pyruvate + CoA + NAD+ <=> Acetyl-CoA + CO2 + NADH + H+ (R00209, EC 1.2.1.104). Catalysed by pyruvate dehydrogenase E1 component: aceE; dihydrolipoyl dehydrogenase: lpdA; pyruvate dehydrogenase E2 component (dihydrolipoyllysine-residue acetyltransferase): aceF. Alternatively: 2 Reduced ferredoxin + Acetyl-CoA + CO2 + 2 H+ <=> 2 Oxidized ferredoxin + Pyruvate + CoA (R01196, EC 1.2.7.11). Catalysed by 2-oxoglutarate/2-oxoacid ferredoxin oxidoreductase subunit alpha: E2H98_16910; 2-oxoglutarate/2-oxoacid ferredoxin oxidoreductase subunit beta: E2H98_16915.
(4) Enzyme N6-(dihydrolipoyl)lysine <=> Enzyme N6-(lipoyl)lysine. Reaction R07618 (lpdA), as in step 6 of reaction sequence 1.

[Further reactions]
* Oxaloacetate => Phosphoenolpyruvate. ATP + Oxaloacetate <=> ADP + Phosphoenolpyruvate + CO2 (R00341, EC 4.1.1.49). Catalysed by phosphoenolpyruvate carboxykinase (ATP): E2H98_02535.
* Pyruvate => Oxaloacetate. ATP + Pyruvate + HCO3- <=> ADP + Orthophosphate + Oxaloacetate (R00344, EC 6.4.1.1). Catalysed by pyruvate carboxylase: E2H98_18765.

The pathway described above: Citrate cycle (TCA cycle) - Permianibacter aggregans
KEGG pathway pagr00020
Class: Metabolism > Carbohydrate metabolism

[Modules complete in this genome]
* Citrate cycle, first carbon oxidation, oxaloacetate => 2-oxoglutarate (M00010)
* Citrate cycle, second carbon oxidation, 2-oxoglutarate => oxaloacetate (M00011)
* Gluconeogenesis, oxaloacetate => fructose-6P (M00003)
* Citrate cycle (TCA cycle, Krebs cycle) (M00009)
* Pyruvate oxidation, pyruvate => acetyl-CoA (M00307)
* Methylcitrate cycle (M00982)
